A KEGG organism pathway
Organism: Crocosphaera subtropica (Prokaryotes > Bacteria > Cyanobacteriota > Crocosphaera)
Projected from a reference pathway through KEGG orthologs, so not all of it need apply to this organism.

Reaction sequence 1 (genes listed for only part of it)
1) GTP => 2,5-Diamino-6-(5-phospho-D-ribosylamino)pyrimidin-4(3H)-one. GTP + 4 H2O <=> Formate + 2,5-Diamino-6-(5-phospho-D-ribosylamino)pyrimidin-4(3H)-one + 2 Orthophosphate (R00425, EC 3.5.4.25). Catalysed by 3,4-dihydroxy 2-butanone 4-phosphate synthase / GTP cyclohydrolase II: ribA (cce_1078).
2) 2,5-Diamino-6-(5-phospho-D-ribosylamino)pyrimidin-4(3H)-one => 5-Amino-6-(5'-phosphoribosylamino)uracil. 2,5-Diamino-6-(5-phospho-D-ribosylamino)pyrimidin-4(3H)-one + H2O <=> 5-Amino-6-(5'-phosphoribosylamino)uracil + Ammonia (R03459, EC 3.5.4.26). Catalysed by diaminohydroxyphosphoribosylaminopyrimidine deaminase / 5-amino-6-(5-phosphoribosylamino)uracil reductase: ribD (cce_3260).
3) 5-Amino-6-(5'-phosphoribosylamino)uracil => 5-Amino-6-(5'-phospho-D-ribitylamino)uracil. 5-Amino-6-(5'-phospho-D-ribitylamino)uracil + NADP+ <=> 5-Amino-6-(5'-phosphoribosylamino)uracil + NADPH + H+ (R03458, EC 1.1.1.193). Catalysed by diaminohydroxyphosphoribosylaminopyrimidine deaminase / 5-amino-6-(5-phosphoribosylamino)uracil reductase: ribD.
4) 5-Amino-6-(5'-phospho-D-ribitylamino)uracil => 5-Amino-6-(1-D-ribitylamino)uracil. Reaction R07280. No gene is listed for this step.
5) New starting compound: D-Ribulose 5-phosphate => L-3,4-Dihydroxybutan-2-one 4-phosphate. D-Ribulose 5-phosphate <=> L-3,4-Dihydroxybutan-2-one 4-phosphate + Formate (R07281, EC 4.1.99.12). Catalysed by 3,4-dihydroxy 2-butanone 4-phosphate synthase / GTP cyclohydrolase II: ribA.
6) 5-Amino-6-(1-D-ribitylamino)uracil + L-3,4-Dihydroxybutan-2-one 4-phosphate => 6,7-Dimethyl-8-(D-ribityl)lumazine. 5-Amino-6-(1-D-ribitylamino)uracil + L-3,4-Dihydroxybutan-2-one 4-phosphate <=> 6,7-Dimethyl-8-(D-ribityl)lumazine + 2 H2O + Orthophosphate (R04457, EC 2.5.1.78). Catalysed by 6,7-dimethyl-8-ribityllumazine synthase: ribH (cce_4679).
7) 6,7-Dimethyl-8-(D-ribityl)lumazine => Riboflavin. 2 6,7-Dimethyl-8-(D-ribityl)lumazine <=> Riboflavin + 5-Amino-6-(1-D-ribitylamino)uracil (R00066, EC 2.5.1.9). Catalysed by riboflavin synthase: ribC (cce_2342).
8) Riboflavin => FMN. ATP + Riboflavin <=> ADP + FMN (R00549, EC 2.7.1.26). Catalysed by riboflavin kinase / FMN adenylyltransferase: ribF (cce_0957).
9) FMN => FAD. ATP + FMN <=> Diphosphate + FAD (R00161, EC 2.7.7.2). Catalysed by riboflavin kinase / FMN adenylyltransferase: ribF.

Further reactions
- Dimethylallyl diphosphate => Dimethylallyl phosphate. Dimethylallyl diphosphate + H2O <=> Dimethylallyl phosphate + Orthophosphate (R12896, EC 3.6.1.-). Catalysed by ADP-ribose diphosphatase: cce_0062, cce_2592.

The pathway described above: Riboflavin metabolism - Crocosphaera subtropica
KEGG pathway cyt00740
Class: Metabolism > Metabolism of cofactors and vitamins
